Organism: Pseudomonas bijieensis. Proteins placed by automatic annotation (unreviewed entries).

Member: anhydro-N-acetylmuramic acid kinase (EC 2.7.1.170). Genes: anmK (GN234_21245, A0A6N1CS15)
  1,6-anhydro-N-acetyl-beta-muramate + ATP + H2O = N-acetyl-D-muramate 6-phosphate + ADP + H(+) [RHEA:24952]
Member: UDP-N-acetylmuramate L-alanyl-gamma-D-glutamyl-meso-2,6-diaminoheptanedioate ligase (EC 6.3.2.45). Genes: mpl (GN234_21990, A0A6N1CIH1)
  UDP-N-acetyl-alpha-D-muramate + L-alanyl-gamma-D-glutamyl-meso-2,6-diaminopimelate + ATP = UDP-N-acetyl-alpha-D-muramoyl-L-alanyl-gamma-D-glutamyl-meso-2,6-diaminopimelate + ADP + phosphate + H(+) [RHEA:29563]
Other members. Genes: nagZ (GN234_08760, A0A6N1CCP4)

Pathway: peptidoglycan recycling (cell wall biogenesis) in Pseudomonas bijieensis.
